Bacterial secretion system - Mycoplasma nasistruthionis
KEGG pathway mnh03070
Organism: Mycoplasma nasistruthionis (Prokaryotes > Bacteria > Mycoplasmatota > Mycoplasma)
Derived from the reference map by orthology, which does not show that the pathway is active here.
Class: Environmental Information Processing > Membrane transport

Gram-negative bacteria secrete a wide range of proteins whose functions include biogenesis of organelles, such as pilli and flagella, nutrient acquisition, virulence, and efflux of drugs and other toxins. Six distinct secretion systems have been shown to mediate protein export through the inner and outer membranes of Gram-negative bacteria. These pathways are highly conserved throughout the Gram-negative bacterial species. In Gram-positive bacteria, secreted proteins are commonly translocated across the single membrane by the Sec pathway or the two-arginine (Tat) pathway.

## Genes
secE (FG904_00480): preprotein translocase subunit SecE [K03073]
secG (FG904_00320): preprotein translocase subunit SecG [K03075]
secY (FG904_02425): preprotein translocase subunit SecY [K03076]
yidC (FG904_02585): membrane protein insertase YidC [K03217]
secA (FG904_02160): preprotein translocase subunit SecA [K03070; EC 7.4.2.8]
ftsY (FG904_02920): signal recognition particle-docking protein FtsY [K03110]
ffh (FG904_02970): signal recognition particle protein [K03106; EC 3.6.5.4]
